Bacterial cellulose biosynthesis in Xanthobacter versatilis

Class: Glycan metabolism. Proteins placed by automatic annotation (unreviewed entries).

Other members. Genes: Xaut_1735 (A7IG37)
